A KEGG organism pathway
Organism: Abiotrophia defectiva (Prokaryotes > Bacteria > Bacilli > Abiotrophia)
Projected from a reference pathway through KEGG orthologs, so not all of it need apply to this organism.
Only part of this genome's gene assignments is listed here.

[Reaction sequence 1]
(1) 5-Phospho-alpha-D-ribose 1-diphosphate + L-Glutamine => 5-Phosphoribosylamine. 5-Phosphoribosylamine + Diphosphate + L-Glutamate <=> L-Glutamine + 5-Phospho-alpha-D-ribose 1-diphosphate + H2O (R01072, EC 2.4.2.14). Catalysed by amidophosphoribosyltransferase: FOC79_00835.
(2) 5-Phosphoribosylamine => 5'-Phosphoribosylglycinamide. ATP + 5-Phosphoribosylamine + Glycine <=> ADP + Orthophosphate + 5'-Phosphoribosylglycinamide (R04144, EC 6.3.4.13). Catalysed by phosphoribosylamine---glycine ligase: purD (FOC79_00815).
(3) 5'-Phosphoribosylglycinamide => 5'-Phosphoribosyl-N-formylglycinamide. 10-Formyltetrahydrofolate + 5'-Phosphoribosylglycinamide <=> Tetrahydrofolate + 5'-Phosphoribosyl-N-formylglycinamide (R04325, EC 2.1.2.2). Catalysed by phosphoribosylglycinamide formyltransferase 1: purN (FOC79_00825).
(4) 5'-Phosphoribosyl-N-formylglycinamide => 2-(Formamido)-N1-(5'-phosphoribosyl)acetamidine. ATP + 5'-Phosphoribosyl-N-formylglycinamide + L-Glutamine + H2O <=> ADP + Orthophosphate + 2-(Formamido)-N1-(5'-phosphoribosyl)acetamidine + L-Glutamate (R04463, EC 6.3.5.3). Catalysed by phosphoribosylformylglycinamidine synthase: FOC79_00845.
(5) 2-(Formamido)-N1-(5'-phosphoribosyl)acetamidine => Aminoimidazole ribotide. ATP + 2-(Formamido)-N1-(5'-phosphoribosyl)acetamidine <=> ADP + Orthophosphate + Aminoimidazole ribotide (R04208, EC 6.3.3.1). Catalysed by phosphoribosylformylglycinamidine cyclo-ligase: FOC79_00830.
(6) Aminoimidazole ribotide => 5-Carboxyamino-1-(5-phospho-D-ribosyl)imidazole. ATP + Aminoimidazole ribotide + HCO3- <=> ADP + Orthophosphate + 5-Carboxyamino-1-(5-phospho-D-ribosyl)imidazole (R07404, EC 6.3.4.18). Catalysed by 5-(carboxyamino)imidazole ribonucleotide synthase: FOC79_00850, FOC79_01705.
(7) 5-Carboxyamino-1-(5-phospho-D-ribosyl)imidazole <=> 1-(5-Phospho-D-ribosyl)-5-amino-4-imidazolecarboxylate (R07405, EC 5.4.99.18). Catalysed by 5-(carboxyamino)imidazole ribonucleotide mutase: purE (FOC79_00855).
(8) 1-(5-Phospho-D-ribosyl)-5-amino-4-imidazolecarboxylate <=> 1-(5'-Phosphoribosyl)-5-amino-4-(N-succinocarboxamide)-imidazole. ATP + 1-(5-Phospho-D-ribosyl)-5-amino-4-imidazolecarboxylate + L-Aspartate <=> ADP + Orthophosphate + 1-(5'-Phosphoribosyl)-5-amino-4-(N-succinocarboxamide)-imidazole (R04591, EC 6.3.2.6). Catalysed by phosphoribosylaminoimidazole-succinocarboxamide synthase: FOC79_00840.
(9) 1-(5'-Phosphoribosyl)-5-amino-4-(N-succinocarboxamide)-imidazole <=> 1-(5'-Phosphoribosyl)-5-amino-4-imidazolecarboxamide. 1-(5'-Phosphoribosyl)-5-amino-4-(N-succinocarboxamide)-imidazole <=> Fumarate + 1-(5'-Phosphoribosyl)-5-amino-4-imidazolecarboxamide (R04559, EC 4.3.2.2). Catalysed by adenylosuccinate lyase: FOC79_00810.
(10) 1-(5'-Phosphoribosyl)-5-amino-4-imidazolecarboxamide => 1-(5'-Phosphoribosyl)-5-formamido-4-imidazolecarboxamide. 10-Formyltetrahydrofolate + 1-(5'-Phosphoribosyl)-5-amino-4-imidazolecarboxamide <=> Tetrahydrofolate + 1-(5'-Phosphoribosyl)-5-formamido-4-imidazolecarboxamide (R04560, EC 2.1.2.3). Catalysed by phosphoribosylaminoimidazolecarboxamide formyltransferase / IMP cyclohydrolase: purH (FOC79_00820).
(11) 1-(5'-Phosphoribosyl)-5-formamido-4-imidazolecarboxamide <=> IMP. IMP + H2O <=> 1-(5'-Phosphoribosyl)-5-formamido-4-imidazolecarboxamide (R01127, EC 3.5.4.10). Catalysed by phosphoribosylaminoimidazolecarboxamide formyltransferase / IMP cyclohydrolase: purH.

[Reaction sequence 2 (genes listed for only part of it)]
(1) IMP => Xanthosine 5'-phosphate. IMP + NAD+ + H2O <=> Xanthosine 5'-phosphate + NADH + H+ (R01130, EC 1.1.1.205). Catalysed by IMP dehydrogenase: guaB (FOC79_04000).
(2) Xanthosine 5'-phosphate => GMP. ATP + Xanthosine 5'-phosphate + Ammonia <=> AMP + Diphosphate + GMP (R01230, EC 6.3.5.2). Catalysed by GMP synthase (glutamine-hydrolysing): guaA (FOC79_05020). Alternatively: ATP + Xanthosine 5'-phosphate + L-Glutamine + H2O <=> AMP + Diphosphate + GMP + L-Glutamate (R01231, EC 6.3.5.2). Catalysed by GMP synthase (glutamine-hydrolysing): guaA.
(3) GMP <=> GDP. ATP + GMP <=> ADP + GDP (R00332, EC 2.7.4.8). Catalysed by guanylate kinase: gmk (FOC79_00385).
(4) GDP <=> GTP. Reaction R00330.

[Reaction sequence 3 (genes listed for only part of it)]
(1) AMP => IMP. Reaction R00181.
(2) IMP => Inosine. IMP + H2O <=> Inosine + Orthophosphate (R01126, EC 3.1.3.5). Catalysed by 5'-nucleotidase / UDP-sugar diphosphatase: FOC79_03785.
(3) From the substrate of step 1: AMP => Adenosine. AMP + H2O <=> Adenosine + Orthophosphate (R00183, EC 3.1.3.5). Catalysed by 5'-nucleotidase / UDP-sugar diphosphatase: FOC79_03785.
(4) Adenosine => Inosine. Adenosine + H2O <=> Inosine + Ammonia (R01560, EC 3.5.4.4). Catalysed by purine-nucleoside/S-methyl-5'-thioadenosine phosphorylase / adenosine deaminase: FOC79_01565.
(5) Inosine <=> Hypoxanthine. Inosine + Orthophosphate <=> Hypoxanthine + alpha-D-Ribose 1-phosphate (R01863, EC 2.4.2.1). Catalysed by purine-nucleoside phosphorylase: FOC79_00665; purine-nucleoside phosphorylase: deoD (FOC79_09255); purine-nucleoside/S-methyl-5'-thioadenosine phosphorylase / adenosine deaminase: FOC79_01565.
(6) Hypoxanthine => Xanthine. Reaction R01768 or R01769.
(7) Xanthine => Urate. Reaction R02103 or R02107.

[Reaction sequence 4 (genes listed for only part of it)]
(1) IMP => N6-(1,2-Dicarboxyethyl)-AMP. GTP + IMP + L-Aspartate <=> GDP + Orthophosphate + N6-(1,2-Dicarboxyethyl)-AMP (R01135, EC 6.3.4.4). Catalysed by adenylosuccinate synthase: FOC79_03900.
(2) N6-(1,2-Dicarboxyethyl)-AMP => AMP. N6-(1,2-Dicarboxyethyl)-AMP <=> Fumarate + AMP (R01083, EC 4.3.2.2). Catalysed by adenylosuccinate lyase: FOC79_00810.
(3) AMP <=> ADP. ATP + AMP <=> 2 ADP (R00127, EC 2.7.4.3). Catalysed by adenylate kinase: FOC79_03405.
(4) ADP <=> ATP. Reaction R00331.

[Reaction sequence 5 (genes listed for only part of it)]
(1) GMP => Guanosine. GMP + H2O <=> Guanosine + Orthophosphate (R01227, EC 3.1.3.5). Catalysed by 5'-nucleotidase / UDP-sugar diphosphatase: FOC79_03785.
(2) Guanosine <=> Guanine. Guanosine + Orthophosphate <=> Guanine + alpha-D-Ribose 1-phosphate (R02147, EC 2.4.2.1). Catalysed by purine-nucleoside phosphorylase: FOC79_00665; purine-nucleoside phosphorylase: deoD; purine-nucleoside/S-methyl-5'-thioadenosine phosphorylase / adenosine deaminase: FOC79_01565.
(3) Guanine => Xanthine. Reaction R01676.
(4) Xanthine => Urate. Reaction R02103 or R02107.

[Further reactions]
- D-Ribose 5-phosphate => 5-Phospho-alpha-D-ribose 1-diphosphate. ATP + D-Ribose 5-phosphate <=> AMP + 5-Phospho-alpha-D-ribose 1-diphosphate (R01049, EC 2.7.6.1). Catalysed by ribose-phosphate pyrophosphokinase: FOC79_02725.
- 1-(5'-Phosphoribosyl)-5-amino-4-imidazolecarboxamide <=> 5-Amino-4-imidazolecarboxyamide. 1-(5'-Phosphoribosyl)-5-amino-4-imidazolecarboxamide + Diphosphate <=> 5-Amino-4-imidazolecarboxyamide + 5-Phospho-alpha-D-ribose 1-diphosphate (R04378, EC 2.4.2.7). Catalysed by adenine phosphoribosyltransferase: FOC79_08345.
- Hypoxanthine => IMP. IMP + Diphosphate <=> Hypoxanthine + 5-Phospho-alpha-D-ribose 1-diphosphate (R01132, EC 2.4.2.8). Catalysed by hypoxanthine phosphoribosyltransferase: hpt (FOC79_04570).
- Adenine <=> Deoxyadenosine. Deoxyadenosine + Orthophosphate <=> Adenine + 2-Deoxy-D-ribose 1-phosphate (R02557, EC 2.4.2.1). Catalysed by purine-nucleoside phosphorylase: FOC79_00665; purine-nucleoside phosphorylase: deoD.
- dAMP <=> dADP. ATP + dAMP <=> ADP + dADP (R01547, EC 2.7.4.3). Catalysed by adenylate kinase: FOC79_03405.
- dAMP <=> Deoxyadenosine. dAMP + H2O <=> Deoxyadenosine + Orthophosphate (R02088, EC 3.1.3.5). Catalysed by 5'-nucleotidase / UDP-sugar diphosphatase: FOC79_03785.
- Deoxyinosine <=> Hypoxanthine. Deoxyinosine + Orthophosphate <=> Hypoxanthine + 2-Deoxy-D-ribose 1-phosphate (R02748, EC 2.4.2.1). Catalysed by purine-nucleoside phosphorylase: FOC79_00665; purine-nucleoside phosphorylase: deoD.
- AMP <=> Adenine. AMP + Diphosphate <=> Adenine + 5-Phospho-alpha-D-ribose 1-diphosphate (R00190, EC 2.4.2.7). Catalysed by adenine phosphoribosyltransferase: FOC79_08345.
- Adenosine <=> Adenine. Adenosine + Orthophosphate <=> Adenine + alpha-D-Ribose 1-phosphate (R01561, EC 2.4.2.1). Catalysed by purine-nucleoside phosphorylase: FOC79_00665; purine-nucleoside phosphorylase: deoD; purine-nucleoside/S-methyl-5'-thioadenosine phosphorylase / adenosine deaminase: FOC79_01565.
- Xanthine => Xanthosine 5'-phosphate. Xanthosine 5'-phosphate + Diphosphate <=> Xanthine + 5-Phospho-alpha-D-ribose 1-diphosphate (R02142, EC 2.4.2.8). Catalysed by hypoxanthine phosphoribosyltransferase: hpt.
- Xanthosine 5'-phosphate => Xanthosine. Xanthosine 5'-phosphate + H2O <=> Xanthosine + Orthophosphate (R02719, EC 3.1.3.5). Catalysed by 5'-nucleotidase / UDP-sugar diphosphatase: FOC79_03785.
- Xanthosine <=> Xanthine. Xanthosine + Orthophosphate <=> Xanthine + alpha-D-Ribose 1-phosphate (R02297, EC 2.4.2.1). Catalysed by purine-nucleoside phosphorylase: FOC79_00665; purine-nucleoside phosphorylase: deoD.
- P1,P4-Bis(5'-adenosyl)tetraphosphate => ADP. P1,P4-Bis(5'-adenosyl)tetraphosphate + H2O <=> 2 ADP (R00125, EC 3.6.1.41). Catalysed by bis(5'-nucleosyl)-tetraphosphatase (symmetrical): FOC79_01855.
- ADP => dADP. dADP + Thioredoxin disulfide + H2O <=> Thioredoxin + ADP (R02017, EC 1.17.4.1). Catalysed by ribonucleoside-diphosphate reductase alpha chain: nrdE (FOC79_06220); ribonucleoside-diphosphate reductase beta chain: nrdF (FOC79_06225).
- Guanine => GMP. GMP + Diphosphate <=> Guanine + 5-Phospho-alpha-D-ribose 1-diphosphate (R01229, EC 2.4.2.8). Catalysed by hypoxanthine phosphoribosyltransferase: hpt.
- GDP => dGDP. dGDP + Thioredoxin disulfide + H2O <=> GDP + Thioredoxin (R02019, EC 1.17.4.1). Catalysed by ribonucleoside-diphosphate reductase alpha chain: nrdE; ribonucleoside-diphosphate reductase beta chain: nrdF.
- dGTP => dGMP. dGTP + H2O <=> dGMP + Diphosphate (R01855, EC 3.6.1.-). Catalysed by XTP/dITP diphosphohydrolase: FOC79_00935.
- dGMP <=> Deoxyguanosine. dGMP + H2O <=> Deoxyguanosine + Orthophosphate (R01968, EC 3.1.3.5). Catalysed by 5'-nucleotidase / UDP-sugar diphosphatase: FOC79_03785.
- dGMP <=> dGDP. ATP + dGMP <=> ADP + dGDP (R02090, EC 2.7.4.8). Catalysed by guanylate kinase: gmk.
- N6-Succino-2-amino-2'-deoxyadenylate => dZMP. N6-Succino-2-amino-2'-deoxyadenylate <=> dZMP + Fumarate (R12851, EC 4.3.2.2). Catalysed by adenylosuccinate lyase: FOC79_00810.
- dZMP => dZDP. dZMP + ATP <=> dZDP + ADP (R12852, EC 2.7.4.8). Catalysed by guanylate kinase: gmk.
- Deoxyguanosine <=> Guanine. Deoxyguanosine + Orthophosphate <=> Guanine + 2-Deoxy-D-ribose 1-phosphate (R01969, EC 2.4.2.1). Catalysed by purine-nucleoside phosphorylase: FOC79_00665; purine-nucleoside phosphorylase: deoD.
- dGTP => Deoxyguanosine. dGTP + H2O <=> Deoxyguanosine + Triphosphate (R01856, EC 3.1.5.1). Catalysed by dGTPase: dgt (FOC79_06880).
- GTP => Guanosine 3'-diphosphate 5'-triphosphate. ATP + GTP <=> AMP + Guanosine 3'-diphosphate 5'-triphosphate (R00429, EC 2.7.6.5). Catalysed by GTP diphosphokinase / guanosine-3',5'-bis(diphosphate) 3'-diphosphatase: FOC79_00545; GTP pyrophosphokinase: FOC79_02520, FOC79_05660.
- Guanosine 3',5'-bis(diphosphate) <=> GDP. Guanosine 3',5'-bis(diphosphate) + H2O <=> GDP + Diphosphate (R00336, EC 3.1.7.2). Catalysed by GTP diphosphokinase / guanosine-3',5'-bis(diphosphate) 3'-diphosphatase: FOC79_00545.
- ITP => IMP. ITP + H2O <=> IMP + Diphosphate (R00720, EC 3.6.1.66). Catalysed by XTP/dITP diphosphohydrolase: FOC79_00935.
- ADP-ribose => D-Ribose 5-phosphate. ADP-ribose + H2O <=> AMP + D-Ribose 5-phosphate (R01054, EC 3.6.1.13, 3.6.1.-). Catalysed by ADP-ribose diphosphatase: FOC79_07840.
- alpha-D-Ribose 1-phosphate <=> D-Ribose 5-phosphate (R01057, EC 5.4.2.2, 5.4.2.7). Catalysed by phosphoglucomutase: FOC79_03630; phosphopentomutase: deoB (FOC79_00670).
- XTP => Xanthosine 5'-phosphate. XTP + H2O <=> Xanthosine 5'-phosphate + Diphosphate (R02720, EC 3.6.1.66). Catalysed by XTP/dITP diphosphohydrolase: FOC79_00935.
- dITP => 2'-Deoxyinosine 5'-phosphate. dITP + H2O <=> 2'-Deoxyinosine 5'-phosphate + Diphosphate (R03531, EC 3.6.1.66). Catalysed by XTP/dITP diphosphohydrolase: FOC79_00935.
- 2',3'-Cyclic AMP => 3'-AMP. 2',3'-Cyclic AMP + H2O <=> 3'-AMP (R03537, EC 3.1.4.16). Catalysed by 2',3'-cyclic-nucleotide 2'-phosphodiesterase / 3'-nucleotidase: FOC79_04910; 2',3'-cyclic-nucleotide 2'-phosphodiesterase: FOC79_08045.
- 3'-AMP => Adenosine. 3'-AMP + H2O <=> Adenosine + Orthophosphate (R01562, EC 3.1.3.6). Catalysed by 2',3'-cyclic-nucleotide 2'-phosphodiesterase / 3'-nucleotidase: FOC79_04910.
- 2',3'-Cyclic GMP => Guanosine 3'-phosphate. 2',3'-Cyclic GMP + H2O <=> Guanosine 3'-phosphate (R05135, EC 3.1.4.16). Catalysed by 2',3'-cyclic-nucleotide 2'-phosphodiesterase / 3'-nucleotidase: FOC79_04910; 2',3'-cyclic-nucleotide 2'-phosphodiesterase: FOC79_08045.
- Guanosine 3'-phosphate => Guanosine. Guanosine 3'-phosphate + H2O <=> Guanosine + Orthophosphate (R02148, EC 3.1.3.6). Catalysed by 2',3'-cyclic-nucleotide 2'-phosphodiesterase / 3'-nucleotidase: FOC79_04910.

The pathway described above: Purine metabolism - Abiotrophia defectiva
KEGG pathway adc00230
Class: Metabolism > Nucleotide metabolism

[Modules complete in this genome]
- De novo purine biosynthesis, PRPP + glutamine => IMP (M00048)
- PRPP biosynthesis, ribose-5P => PRPP (M00005)
